Calvin cycle in Rhodoplanes elegans

Class: Carbohydrate biosynthesis. Proteins placed by automatic annotation (unreviewed entries).

Member: fructose-bisphosphate aldolase (EC 4.1.2.13). Genes: CH338_21890 (A0A327K590)
  beta-D-fructose 1,6-bisphosphate = D-glyceraldehyde 3-phosphate + dihydroxyacetone phosphate [RHEA:14729]
